Organism: Saccharobesus litoralis. Proteins placed by automatic annotation (unreviewed entries).

Member: thymidylate synthase (EC 2.1.1.45). Genes: thyA (C2869_20040, A0A2S0VWS5)
  dUMP + (6R)-5,10-methylene-5,6,7,8-tetrahydrofolate = 7,8-dihydrofolate + dTMP [RHEA:12104]

Pathway: dTTP biosynthesis (pyrimidine metabolism) in Saccharobesus litoralis.
